Cpsf4
Organism: Mus musculus (translated from human by orthology)
Identifier: B2LVG6

Regulation collected from pathway and interaction resources:
Mark3 (MAP/microtubule affinity-regulating kinase 3) acts on Cpsf4 [HPRD, PhosphoPoint, SPIKE; PMID 16169070]
Signalling regulators without a cited paper, each activates Cpsf4: Cstf1, Cstf2, Cstf3, Pabpn1 [Wang]
Binding partners, no direction known: Fip1l1 [HINT, HPRD, IntAct, SPIKE; PMID 14749727, 26496610, 33122294, 33961781, 36073787, 16189514]; Slc12a9 [HPRD, SPIKE; PMID 11060040, 16189514]